Organism: Couchioplanes caeruleus TL65, genome GCF_023499255.1 (Actinomycetota); 15 of 20 orthologous groups of one pathway present.

- PurF, Glutamine phosphoribosylpyrophosphate amidotransferase (COG0034; EC 2.4.2.14): COUCH_RS00205 (WP_249610103.1, 536 aa)
- PurD, Phosphoribosylamine-glycine ligase (COG0151; EC 6.3.4.13): COUCH_RS00250 (WP_249610109.1, 413 aa)
- PurN, Folate-dependent phosphoribosylglycinamide formyltransferase (COG0299; EC 2.1.2.2): COUCH_RS34660 (WP_249609376.1, 205 aa)
- PurL2, Phosphoribosylformylglycinamidine (FGAM) synthase, glutamine amidotransferase domain (COG0047; EC 6.3.5.3): COUCH_RS00225 (WP_249610105.1, 237 aa)
- PurS, Phosphoribosylformylglycinamidine (FGAM) synthase, PurS subunit (COG1828; EC 6.3.5.3): COUCH_RS00230 (WP_199513378.1, 86 aa)
- PurM, Phosphoribosylaminoimidazole (AIR) synthetase (COG0150; EC 6.3.3.1): COUCH_RS00200 (WP_249610102.1, 383 aa)
- PurK, Phosphoribosylaminoimidazole carboxylase (NCAIR synthetase) (COG0026; EC 6.3.4.18): COUCH_RS34095 (WP_249609271.1, 393 aa)
- PurE, Phosphoribosylcarboxyaminoimidazole (NCAIR) mutase (COG0041; EC 5.4.99.18): COUCH_RS34090 (WP_249609270.1, 165 aa)
- PurC, Phosphoribosylaminoimidazole-succinocarboxamide (SAICAR) synthase (COG0152; EC 6.3.2.6): COUCH_RS01955 (WP_249610398.1, 277 aa)
- PurB, Adenylosuccinate lyase (COG0015; EC 4.3.2.2): COUCH_RS00240 (WP_249610107.1, 473 aa), COUCH_RS24430 (WP_249607533.1, 435 aa)
- PurH, Phosphoribosylaminoimidazolecarboxamide formyltransferase (AICAR transformylase) (COG0138; EC 2.1.2.3): COUCH_RS34655 (WP_249609375.1, 517 aa)
- PurA, Adenylosuccinate synthase (COG0104; EC 6.3.4.4): COUCH_RS00255 (WP_249610110.1, 432 aa), COUCH_RS11985 (WP_249612154.1, 405 aa)
- GuaB, IMP dehydrogenase/GMP reductase (COG0516; EC 1.1.1.205): COUCH_RS34820 (WP_249609407.1, 495 aa)
- GuaA1, GMP synthase, glutamine amidotransferase domain (COG0518; EC 6.3.5.2): COUCH_RS30550 (WP_249608660.1, 261 aa), COUCH_RS34790 (WP_249609397.1, 517 aa)
- GuaA2, GMP synthase, PP-ATPase domain/subunit (COG0519; EC 6.3.5.2): COUCH_RS34790 (WP_249609397.1, 517 aa)
Not found in this genome: PurT (COG0027), PurU (COG0788), PurL1 (COG0046), PurP (COG1759), PurO (COG3363)

Pathway or system: Purine biosynthesis.
